Urate degradation in Chloebia gouldiae

Class: Purine metabolism. Proteins placed by automatic annotation (unreviewed entries).

Sub-pathway: (S)-allantoin from urate
Step 1 of 3: factor independent urate hydroxylase (EC 1.7.3.3). Genes: DV515_00004873 (A0A3L8SPV1)
  urate + O2 + H2O = 5-hydroxyisourate + H2O2 [RHEA:21368]
